# Protein biosynthesis > organelle machinery > plastidial ribosome > small ribosomal subunit proteome > component psPSRP3

Organism: Anthoceros agrestis
Source: MapMan bin assignment (PLAZA 5.0)

Genes assigned to this bin (1):
- AagrBONN_evm.TU.Sc2ySwM_344.2845

Identifier: 17.7.2.2.23
Parent bin: Protein biosynthesis > organelle machinery > plastidial ribosome > small ribosomal subunit proteome
